Protein lipoylation via endogenous pathway in Pseudomonas karstica

Class: Protein modification. Proteins placed by automatic annotation (unreviewed entries).

Sub-pathway: protein N(6)-(lipoyl)lysine from octanoyl-[acyl-carrier-protein]
Step 1 of 2: lipoyl(octanoyl) transferase (EC 2.3.1.181). Genes: lipB (GIR22_23295, A0A7X2RY35)
  octanoyl-[ACP] + L-lysyl-[protein] = N(6)-octanoyl-L-lysyl-[protein] + holo-[ACP] + H(+) [RHEA:17665]
Step 2 of 2: lipoyl synthase (EC 2.8.1.8). Genes: lipA (GIR22_23300, A0A7X2RVU7)
  [[Fe-S] cluster scaffold protein carrying a second [4Fe-4S](2+) cluster] + N(6)-octanoyl-L-lysyl-[protein] + 2 oxidized [2Fe-2S]-[ferredoxin] + 2 S-adenosyl-L-methionine + 4 H(+) = [[Fe-S] cluster scaffold protein] + N(6)-[(R)-dihydrolipoyl]-L-lysyl-[protein] + 4 Fe(3+) + 2 hydrogen sulfide + 2 5'-deoxyadenosine + 2 L-methionine + 2 reduced [2Fe-2S]-[ferredoxin] [RHEA:16585]
